Regulon: Lus10042200.g targets (part 2 of 2)
Species: Linum usitatissimum
Database: PlantRegMap
Method: promoter scan with the factor's binding motif, no further support

Genes with the motif in their promoter, continued:
Lus10022465.g, Lus10022497.g, Lus10022506.g, Lus10022507.g, Lus10022508.g, Lus10022522.g, Lus10022561.g, Lus10022564.g, Lus10022572.g, Lus10022587.g, Lus10022627.g, Lus10022639.g, Lus10022673.g, Lus10022681.g, Lus10022734.g, Lus10022752.g, Lus10022767.g, Lus10022777.g, Lus10022785.g, Lus10022793.g, Lus10022794.g, Lus10022806.g, Lus10022808.g, Lus10022828.g, Lus10022840.g,
Lus10022843.g, Lus10022858.g, Lus10022877.g, Lus10022915.g, Lus10022918.g, Lus10023071.g, Lus10023073.g, Lus10023074.g, Lus10023078.g, Lus10023088.g, Lus10023101.g, Lus10023112.g, Lus10023113.g, Lus10023143.g, Lus10023154.g, Lus10023214.g, Lus10023250.g, Lus10023256.g, Lus10023298.g, Lus10023318.g, Lus10023362.g, Lus10023400.g, Lus10023410.g, Lus10023433.g, Lus10023435.g,
Lus10023439.g, Lus10023442.g, Lus10023471.g, Lus10023479.g, Lus10023495.g, Lus10023517.g, Lus10023532.g, Lus10023556.g, Lus10023586.g, Lus10023589.g, Lus10023607.g, Lus10023621.g, Lus10023667.g, Lus10023692.g, Lus10023696.g, Lus10023698.g, Lus10023719.g, Lus10023730.g, Lus10023742.g, Lus10023749.g, Lus10023817.g, Lus10023818.g, Lus10023836.g, Lus10023869.g, Lus10023888.g,
Lus10023902.g, Lus10023988.g, Lus10024001.g, Lus10024003.g, Lus10024029.g, Lus10024035.g, Lus10024037.g, Lus10024048.g, Lus10024058.g, Lus10024062.g, Lus10024064.g, Lus10024068.g, Lus10024078.g, Lus10024087.g, Lus10024094.g, Lus10024123.g, Lus10024137.g, Lus10024144.g, Lus10024145.g, Lus10024148.g, Lus10024186.g, Lus10024191.g, Lus10024203.g, Lus10024204.g, Lus10024209.g,
Lus10024214.g, Lus10024237.g, Lus10024295.g, Lus10024318.g, Lus10024398.g, Lus10024410.g, Lus10024433.g, Lus10024434.g, Lus10024438.g, Lus10024474.g, Lus10024493.g, Lus10024497.g, Lus10024499.g, Lus10024509.g, Lus10024565.g, Lus10024568.g, Lus10024573.g, Lus10024594.g, Lus10024603.g, Lus10024636.g, Lus10024659.g, Lus10024661.g, Lus10024674.g, Lus10024711.g, Lus10024718.g,
Lus10024747.g, Lus10024781.g, Lus10024813.g, Lus10024854.g, Lus10024864.g, Lus10024870.g, Lus10024879.g, Lus10024883.g, Lus10024901.g, Lus10024915.g, Lus10024919.g, Lus10024931.g, Lus10024940.g, Lus10024965.g, Lus10024971.g, Lus10024984.g, Lus10025038.g, Lus10025041.g, Lus10025057.g, Lus10025066.g, Lus10025071.g, Lus10025107.g, Lus10025122.g, Lus10025127.g, Lus10025145.g,
Lus10025148.g, Lus10025153.g, Lus10025201.g, Lus10025222.g, Lus10025228.g, Lus10025230.g, Lus10025234.g, Lus10025240.g, Lus10025241.g, Lus10025242.g, Lus10025249.g, Lus10025259.g, Lus10025294.g, Lus10025318.g, Lus10025325.g, Lus10025332.g, Lus10025347.g, Lus10025348.g, Lus10025363.g, Lus10025367.g, Lus10025375.g, Lus10025395.g, Lus10025402.g, Lus10025431.g, Lus10025443.g,
Lus10025446.g, Lus10025450.g, Lus10025469.g, Lus10025470.g, Lus10025498.g, Lus10025502.g, Lus10025542.g, Lus10025548.g, Lus10025558.g, Lus10025586.g, Lus10025614.g, Lus10025617.g, Lus10025650.g, Lus10025674.g, Lus10025707.g, Lus10025716.g, Lus10025731.g, Lus10025739.g, Lus10025742.g, Lus10025754.g, Lus10025763.g, Lus10025766.g, Lus10025771.g, Lus10025796.g, Lus10025801.g,
Lus10025831.g, Lus10025841.g, Lus10025842.g, Lus10025869.g, Lus10025870.g, Lus10025874.g, Lus10025877.g, Lus10025878.g, Lus10025883.g, Lus10025898.g, Lus10025968.g, Lus10025975.g, Lus10025981.g, Lus10026010.g, Lus10026019.g, Lus10026040.g, Lus10026058.g, Lus10026066.g, Lus10026098.g, Lus10026099.g, Lus10026112.g, Lus10026125.g, Lus10026198.g, Lus10026259.g, Lus10026279.g,
Lus10026310.g, Lus10026323.g, Lus10026325.g, Lus10026342.g, Lus10026376.g, Lus10026377.g, Lus10026380.g, Lus10026418.g, Lus10026430.g, Lus10026433.g, Lus10026459.g, Lus10026482.g, Lus10026501.g, Lus10026518.g, Lus10026520.g, Lus10026527.g, Lus10026538.g, Lus10026589.g, Lus10026624.g, Lus10026632.g, Lus10026644.g, Lus10026729.g, Lus10026745.g, Lus10026756.g, Lus10026768.g,
Lus10026769.g, Lus10026783.g, Lus10026809.g, Lus10026826.g, Lus10026827.g, Lus10026832.g, Lus10026840.g, Lus10026841.g, Lus10026846.g, Lus10026898.g, Lus10026905.g, Lus10026917.g, Lus10026934.g, Lus10026938.g, Lus10026940.g, Lus10026946.g, Lus10026964.g, Lus10026967.g, Lus10026976.g, Lus10026994.g, Lus10026996.g, Lus10027021.g, Lus10027041.g, Lus10027049.g, Lus10027054.g,
Lus10027077.g, Lus10027081.g, Lus10027083.g, Lus10027123.g, Lus10027124.g, Lus10027137.g, Lus10027169.g, Lus10027175.g, Lus10027179.g, Lus10027190.g, Lus10027199.g, Lus10027205.g, Lus10027210.g, Lus10027211.g, Lus10027234.g, Lus10027236.g, Lus10027271.g, Lus10027284.g, Lus10027324.g, Lus10027342.g, Lus10027345.g, Lus10027356.g, Lus10027362.g, Lus10027371.g, Lus10027394.g,
Lus10027396.g, Lus10027398.g, Lus10027415.g, Lus10027421.g, Lus10027427.g, Lus10027434.g, Lus10027435.g, Lus10027442.g, Lus10027448.g, Lus10027498.g, Lus10027499.g, Lus10027505.g, Lus10027518.g, Lus10027545.g, Lus10027554.g, Lus10027567.g, Lus10027629.g, Lus10027648.g, Lus10027654.g, Lus10027679.g, Lus10027715.g, Lus10027717.g, Lus10027779.g, Lus10027798.g, Lus10027811.g,
Lus10027862.g, Lus10027879.g, Lus10027888.g, Lus10027894.g, Lus10027911.g, Lus10027912.g, Lus10027914.g, Lus10027915.g, Lus10027917.g, Lus10027947.g, Lus10027971.g, Lus10027990.g, Lus10028014.g, Lus10028027.g, Lus10028056.g, Lus10028065.g, Lus10028070.g, Lus10028095.g, Lus10028103.g, Lus10028141.g, Lus10028143.g, Lus10028144.g, Lus10028169.g, Lus10028175.g, Lus10028203.g,
Lus10028211.g, Lus10028221.g, Lus10028231.g, Lus10028240.g, Lus10028250.g, Lus10028282.g, Lus10028284.g, Lus10028299.g, Lus10028318.g, Lus10028322.g, Lus10028342.g, Lus10028343.g, Lus10028367.g, Lus10028370.g, Lus10028382.g, Lus10028395.g, Lus10028409.g, Lus10028419.g, Lus10028463.g, Lus10028487.g, Lus10028509.g, Lus10028521.g, Lus10028531.g, Lus10028589.g, Lus10028591.g,
Lus10028595.g, Lus10028607.g, Lus10028662.g, Lus10028670.g, Lus10028677.g, Lus10028683.g, Lus10028695.g, Lus10028708.g, Lus10028744.g, Lus10028749.g, Lus10028751.g, Lus10028754.g, Lus10028778.g, Lus10028795.g, Lus10028802.g, Lus10028805.g, Lus10028806.g, Lus10028813.g, Lus10028814.g, Lus10028853.g, Lus10028860.g, Lus10028888.g, Lus10028890.g, Lus10028925.g, Lus10028932.g,
Lus10028937.g, Lus10028973.g, Lus10028979.g, Lus10028984.g, Lus10028985.g, Lus10028992.g, Lus10029060.g, Lus10029068.g, Lus10029106.g, Lus10029111.g, Lus10029118.g, Lus10029129.g, Lus10029149.g, Lus10029184.g, Lus10029202.g, Lus10029216.g, Lus10029219.g, Lus10029222.g, Lus10029256.g, Lus10029260.g, Lus10029277.g, Lus10029284.g, Lus10029339.g, Lus10029360.g, Lus10029374.g,
Lus10029405.g, Lus10029430.g, Lus10029439.g, Lus10029489.g, Lus10029511.g, Lus10029547.g, Lus10029553.g, Lus10029585.g, Lus10029595.g, Lus10029615.g, Lus10029656.g, Lus10029658.g, Lus10029677.g, Lus10029693.g, Lus10029694.g, Lus10029716.g, Lus10029721.g, Lus10029728.g, Lus10029742.g, Lus10029757.g, Lus10029758.g, Lus10029761.g, Lus10029766.g, Lus10029769.g, Lus10029770.g,
Lus10029789.g, Lus10029822.g, Lus10029861.g, Lus10029864.g, Lus10029902.g, Lus10029914.g, Lus10029918.g, Lus10029987.g, Lus10030004.g, Lus10030013.g, Lus10030027.g, Lus10030036.g, Lus10030042.g, Lus10030045.g, Lus10030051.g, Lus10030052.g, Lus10030072.g, Lus10030109.g, Lus10030131.g, Lus10030149.g, Lus10030163.g, Lus10030172.g, Lus10030181.g, Lus10030207.g, Lus10030209.g,
Lus10030214.g, Lus10030222.g, Lus10030225.g, Lus10030248.g, Lus10030318.g, Lus10030336.g, Lus10030375.g, Lus10030377.g, Lus10030390.g, Lus10030403.g, Lus10030404.g, Lus10030426.g, Lus10030437.g, Lus10030469.g, Lus10030473.g, Lus10030474.g, Lus10030496.g, Lus10030502.g, Lus10030548.g, Lus10030565.g, Lus10030566.g, Lus10030592.g, Lus10030593.g, Lus10030608.g, Lus10030612.g,
Lus10030626.g, Lus10030627.g, Lus10030646.g, Lus10030666.g, Lus10030667.g, Lus10030723.g, Lus10030726.g, Lus10030743.g, Lus10030750.g, Lus10030780.g, Lus10030796.g, Lus10030840.g, Lus10030846.g, Lus10030850.g, Lus10030876.g, Lus10030897.g, Lus10030915.g, Lus10030962.g, Lus10030966.g, Lus10030969.g, Lus10030975.g, Lus10030990.g, Lus10031013.g, Lus10031028.g, Lus10031047.g,
Lus10031056.g, Lus10031066.g, Lus10031076.g, Lus10031090.g, Lus10031091.g, Lus10031093.g, Lus10031117.g, Lus10031128.g, Lus10031130.g, Lus10031151.g, Lus10031249.g, Lus10031281.g, Lus10031293.g, Lus10031298.g, Lus10031305.g, Lus10031321.g, Lus10031326.g, Lus10031330.g, Lus10031347.g, Lus10031351.g, Lus10031354.g, Lus10031392.g, Lus10031395.g, Lus10031421.g, Lus10031434.g,
Lus10031452.g, Lus10031489.g, Lus10031501.g, Lus10031504.g, Lus10031517.g, Lus10031540.g, Lus10031552.g, Lus10031596.g, Lus10031601.g, Lus10031630.g, Lus10031633.g, Lus10031637.g, Lus10031652.g, Lus10031660.g, Lus10031663.g, Lus10031666.g, Lus10031674.g, Lus10031677.g, Lus10031679.g, Lus10031708.g, Lus10031709.g, Lus10031710.g, Lus10031805.g, Lus10031809.g, Lus10031813.g,
Lus10031850.g, Lus10031863.g, Lus10031883.g, Lus10031886.g, Lus10031887.g, Lus10031892.g, Lus10031900.g, Lus10031906.g, Lus10031922.g, Lus10031929.g, Lus10031939.g, Lus10031943.g, Lus10031948.g, Lus10031956.g, Lus10031961.g, Lus10031978.g, Lus10031983.g, Lus10031984.g, Lus10031986.g, Lus10032004.g, Lus10032005.g, Lus10032008.g, Lus10032048.g, Lus10032058.g, Lus10032059.g,
Lus10032086.g, Lus10032087.g, Lus10032115.g, Lus10032120.g, Lus10032124.g, Lus10032169.g, Lus10032172.g, Lus10032179.g, Lus10032203.g, Lus10032212.g, Lus10032218.g, Lus10032230.g, Lus10032233.g, Lus10032240.g, Lus10032257.g, Lus10032279.g, Lus10032307.g, Lus10032358.g, Lus10032441.g, Lus10032445.g, Lus10032488.g, Lus10032507.g, Lus10032530.g, Lus10032537.g, Lus10032584.g,
Lus10032593.g, Lus10032612.g, Lus10032613.g, Lus10032651.g, Lus10032656.g, Lus10032680.g, Lus10032698.g, Lus10032703.g, Lus10032706.g, Lus10032712.g, Lus10032728.g, Lus10032747.g, Lus10032766.g, Lus10032767.g, Lus10032784.g, Lus10032789.g, Lus10032792.g, Lus10032805.g, Lus10032809.g, Lus10032824.g, Lus10032840.g, Lus10032874.g, Lus10032907.g, Lus10032916.g, Lus10032923.g,
Lus10032925.g, Lus10032957.g, Lus10032972.g, Lus10033015.g, Lus10033052.g, Lus10033087.g, Lus10033093.g, Lus10033100.g, Lus10033121.g, Lus10033148.g, Lus10033157.g, Lus10033182.g, Lus10033196.g, Lus10033231.g, Lus10033234.g, Lus10033241.g, Lus10033252.g, Lus10033268.g, Lus10033275.g, Lus10033324.g, Lus10033325.g, Lus10033339.g, Lus10033348.g, Lus10033357.g, Lus10033386.g,
Lus10033394.g, Lus10033397.g, Lus10033408.g, Lus10033423.g, Lus10033446.g, Lus10033447.g, Lus10033449.g, Lus10033459.g, Lus10033504.g, Lus10033505.g, Lus10033551.g, Lus10033555.g, Lus10033559.g, Lus10033565.g, Lus10033577.g, Lus10033585.g, Lus10033598.g, Lus10033599.g, Lus10033607.g, Lus10033624.g, Lus10033662.g, Lus10033678.g, Lus10033683.g, Lus10033735.g, Lus10033741.g,
Lus10033742.g, Lus10033743.g, Lus10033783.g, Lus10033817.g, Lus10033838.g, Lus10033855.g, Lus10033863.g, Lus10033893.g, Lus10033904.g, Lus10033942.g, Lus10033950.g, Lus10033974.g, Lus10034019.g, Lus10034021.g, Lus10034023.g, Lus10034029.g, Lus10034030.g, Lus10034031.g, Lus10034049.g, Lus10034065.g, Lus10034083.g, Lus10034094.g, Lus10034096.g, Lus10034098.g, Lus10034116.g,
Lus10034135.g, Lus10034138.g, Lus10034155.g, Lus10034156.g, Lus10034192.g, Lus10034201.g, Lus10034203.g, Lus10034281.g, Lus10034290.g, Lus10034291.g, Lus10034310.g, Lus10034317.g, Lus10034322.g, Lus10034326.g, Lus10034348.g, Lus10034374.g, Lus10034405.g, Lus10034407.g, Lus10034417.g, Lus10034430.g, Lus10034437.g, Lus10034439.g, Lus10034445.g, Lus10034449.g, Lus10034456.g,
Lus10034470.g, Lus10034476.g, Lus10034477.g, Lus10034478.g, Lus10034488.g, Lus10034491.g, Lus10034492.g, Lus10034541.g, Lus10034584.g, Lus10034588.g, Lus10034590.g, Lus10034649.g, Lus10034677.g, Lus10034705.g, Lus10034706.g, Lus10034737.g, Lus10034743.g, Lus10034799.g, Lus10034843.g, Lus10034851.g, Lus10034858.g, Lus10034859.g, Lus10034890.g, Lus10034970.g, Lus10034974.g,
Lus10034975.g, Lus10034977.g, Lus10035003.g, Lus10035039.g, Lus10035058.g, Lus10035059.g, Lus10035065.g, Lus10035067.g, Lus10035076.g, Lus10035099.g, Lus10035103.g, Lus10035122.g, Lus10035154.g, Lus10035174.g, Lus10035175.g, Lus10035213.g, Lus10035233.g, Lus10035239.g, Lus10035276.g, Lus10035293.g, Lus10035312.g, Lus10035316.g, Lus10035366.g, Lus10035367.g, Lus10035387.g,
Lus10035389.g, Lus10035392.g, Lus10035414.g, Lus10035450.g, Lus10035482.g, Lus10035501.g, Lus10035513.g, Lus10035519.g, Lus10035527.g, Lus10035532.g, Lus10035542.g, Lus10035580.g, Lus10035606.g, Lus10035631.g, Lus10035678.g, Lus10035679.g, Lus10035687.g, Lus10035693.g, Lus10035725.g, Lus10035736.g, Lus10035764.g, Lus10035778.g, Lus10035779.g, Lus10035795.g, Lus10035822.g,
Lus10035829.g, Lus10035844.g, Lus10035848.g, Lus10035853.g, Lus10035861.g, Lus10035865.g, Lus10035866.g, Lus10035882.g, Lus10035888.g, Lus10035897.g, Lus10035909.g, Lus10035915.g, Lus10035926.g, Lus10035927.g, Lus10035936.g, Lus10035946.g, Lus10036018.g, Lus10036023.g, Lus10036031.g, Lus10036032.g, Lus10036036.g, Lus10036055.g, Lus10036098.g, Lus10036139.g, Lus10036150.g,
Lus10036177.g, Lus10036181.g, Lus10036189.g, Lus10036206.g, Lus10036225.g, Lus10036253.g, Lus10036328.g, Lus10036343.g, Lus10036363.g, Lus10036385.g, Lus10036400.g, Lus10036402.g, Lus10036404.g, Lus10036413.g, Lus10036426.g, Lus10036433.g, Lus10036485.g, Lus10036504.g, Lus10036546.g, Lus10036547.g, Lus10036562.g, Lus10036605.g, Lus10036611.g, Lus10036627.g, Lus10036652.g,
Lus10036683.g, Lus10036685.g, Lus10036710.g, Lus10036737.g, Lus10036762.g, Lus10036775.g, Lus10036829.g, Lus10036847.g, Lus10036867.g, Lus10036910.g, Lus10036923.g, Lus10036929.g, Lus10036941.g, Lus10036957.g, Lus10037001.g, Lus10037004.g, Lus10037007.g, Lus10037021.g, Lus10037035.g, Lus10037046.g, Lus10037061.g, Lus10037075.g, Lus10037093.g, Lus10037115.g, Lus10037116.g,
Lus10037162.g, Lus10037164.g, Lus10037165.g, Lus10037175.g, Lus10037186.g, Lus10037218.g, Lus10037264.g, Lus10037276.g, Lus10037291.g, Lus10037295.g, Lus10037339.g, Lus10037376.g, Lus10037430.g, Lus10037453.g, Lus10037466.g, Lus10037493.g, Lus10037536.g, Lus10037552.g, Lus10037578.g, Lus10037621.g, Lus10037634.g, Lus10037683.g, Lus10037750.g, Lus10037762.g, Lus10037770.g,
Lus10037781.g, Lus10037783.g, Lus10037808.g, Lus10037814.g, Lus10037838.g, Lus10037855.g, Lus10037890.g, Lus10037893.g, Lus10037936.g, Lus10037943.g, Lus10037951.g, Lus10037961.g, Lus10037972.g, Lus10038054.g, Lus10038057.g, Lus10038083.g, Lus10038087.g, Lus10038116.g, Lus10038118.g, Lus10038120.g, Lus10038123.g, Lus10038220.g, Lus10038231.g, Lus10038257.g, Lus10038260.g,
Lus10038282.g, Lus10038289.g, Lus10038308.g, Lus10038312.g, Lus10038314.g, Lus10038318.g, Lus10038321.g, Lus10038346.g, Lus10038381.g, Lus10038382.g, Lus10038386.g, Lus10038392.g, Lus10038403.g, Lus10038406.g, Lus10038461.g, Lus10038475.g, Lus10038508.g, Lus10038526.g, Lus10038533.g, Lus10038549.g, Lus10038599.g, Lus10038645.g, Lus10038658.g, Lus10038670.g, Lus10038684.g,
Lus10038691.g, Lus10038700.g, Lus10038701.g, Lus10038709.g, Lus10038716.g, Lus10038717.g, Lus10038781.g, Lus10038783.g, Lus10038785.g, Lus10038799.g, Lus10038821.g, Lus10038826.g, Lus10038831.g, Lus10038844.g, Lus10038857.g, Lus10038865.g, Lus10038866.g, Lus10038877.g, Lus10038883.g, Lus10038884.g, Lus10038892.g, Lus10038911.g, Lus10038940.g, Lus10038944.g, Lus10038977.g,
Lus10038979.g, Lus10038980.g, Lus10038982.g, Lus10038983.g, Lus10038997.g, Lus10039035.g, Lus10039038.g, Lus10039083.g, Lus10039170.g, Lus10039180.g, Lus10039238.g, Lus10039253.g, Lus10039261.g, Lus10039294.g, Lus10039301.g, Lus10039341.g, Lus10039358.g, Lus10039365.g, Lus10039366.g, Lus10039368.g, Lus10039373.g, Lus10039401.g, Lus10039424.g, Lus10039445.g, Lus10039459.g,
Lus10039488.g, Lus10039500.g, Lus10039502.g, Lus10039503.g, Lus10039504.g, Lus10039521.g, Lus10039570.g, Lus10039620.g, Lus10039623.g, Lus10039631.g, Lus10039644.g, Lus10039673.g, Lus10039675.g, Lus10039688.g, Lus10039731.g, Lus10039734.g, Lus10039740.g, Lus10039755.g, Lus10039765.g, Lus10039770.g, Lus10039791.g, Lus10039792.g, Lus10039793.g, Lus10039816.g, Lus10039818.g,
Lus10039821.g, Lus10039826.g, Lus10039830.g, Lus10039834.g, Lus10039859.g, Lus10039861.g, Lus10039877.g, Lus10039898.g, Lus10039953.g, Lus10039966.g, Lus10039972.g, Lus10039977.g, Lus10039989.g, Lus10039991.g, Lus10039998.g, Lus10040005.g, Lus10040007.g, Lus10040008.g, Lus10040021.g, Lus10040032.g, Lus10040063.g, Lus10040065.g, Lus10040085.g, Lus10040088.g, Lus10040147.g,
Lus10040156.g, Lus10040171.g, Lus10040177.g, Lus10040181.g, Lus10040188.g, Lus10040191.g, Lus10040196.g, Lus10040211.g, Lus10040223.g, Lus10040231.g, Lus10040239.g, Lus10040244.g, Lus10040246.g, Lus10040250.g, Lus10040269.g, Lus10040275.g, Lus10040276.g, Lus10040313.g, Lus10040318.g, Lus10040320.g, Lus10040331.g, Lus10040336.g, Lus10040348.g, Lus10040361.g, Lus10040362.g,
Lus10040376.g, Lus10040387.g, Lus10040401.g, Lus10040417.g, Lus10040457.g, Lus10040484.g, Lus10040499.g, Lus10040500.g, Lus10040533.g, Lus10040580.g, Lus10040589.g, Lus10040612.g, Lus10040655.g, Lus10040661.g, Lus10040667.g, Lus10040668.g, Lus10040680.g, Lus10040697.g, Lus10040757.g, Lus10040770.g, Lus10040772.g, Lus10040781.g, Lus10040796.g, Lus10040815.g, Lus10040827.g,
Lus10040847.g, Lus10040859.g, Lus10040865.g, Lus10040885.g, Lus10040910.g, Lus10040912.g, Lus10040924.g, Lus10040928.g, Lus10040962.g, Lus10040982.g, Lus10040991.g, Lus10041000.g, Lus10041011.g, Lus10041014.g, Lus10041066.g, Lus10041071.g, Lus10041074.g, Lus10041079.g, Lus10041088.g, Lus10041091.g, Lus10041095.g, Lus10041106.g, Lus10041125.g, Lus10041201.g, Lus10041243.g,
Lus10041330.g, Lus10041343.g, Lus10041344.g, Lus10041395.g, Lus10041412.g, Lus10041421.g, Lus10041422.g, Lus10041445.g, Lus10041449.g, Lus10041455.g, Lus10041476.g, Lus10041480.g, Lus10041486.g, Lus10041493.g, Lus10041520.g, Lus10041540.g, Lus10041557.g, Lus10041574.g, Lus10041585.g, Lus10041589.g, Lus10041591.g, Lus10041593.g, Lus10041616.g, Lus10041617.g, Lus10041624.g,
Lus10041625.g, Lus10041646.g, Lus10041682.g, Lus10041688.g, Lus10041713.g, Lus10041715.g, Lus10041721.g, Lus10041729.g, Lus10041788.g, Lus10041789.g, Lus10041802.g, Lus10041804.g, Lus10041807.g, Lus10041819.g, Lus10041835.g, Lus10041862.g, Lus10041881.g, Lus10041899.g, Lus10041912.g, Lus10041916.g, Lus10041926.g, Lus10041930.g, Lus10042039.g, Lus10042040.g, Lus10042055.g,
Lus10042059.g, Lus10042074.g, Lus10042082.g, Lus10042120.g, Lus10042128.g, Lus10042142.g, Lus10042144.g, Lus10042146.g, Lus10042147.g, Lus10042152.g, Lus10042153.g, Lus10042183.g, Lus10042211.g, Lus10042219.g, Lus10042223.g, Lus10042227.g, Lus10042233.g, Lus10042243.g, Lus10042278.g, Lus10042307.g, Lus10042310.g, Lus10042344.g, Lus10042380.g, Lus10042381.g, Lus10042394.g,
Lus10042406.g, Lus10042419.g, Lus10042442.g, Lus10042520.g, Lus10042540.g, Lus10042541.g, Lus10042556.g, Lus10042557.g, Lus10042565.g, Lus10042591.g, Lus10042622.g, Lus10042631.g, Lus10042633.g, Lus10042647.g, Lus10042697.g, Lus10042756.g, Lus10042772.g, Lus10042773.g, Lus10042789.g, Lus10042795.g, Lus10042796.g, Lus10042799.g, Lus10042845.g, Lus10042873.g, Lus10042882.g,
Lus10042905.g, Lus10042910.g, Lus10042913.g, Lus10042984.g, Lus10042993.g, Lus10043055.g, Lus10043060.g, Lus10043080.g, Lus10043101.g, Lus10043120.g, Lus10043128.g, Lus10043136.g, Lus10043185.g, Lus10043204.g, Lus10043221.g, Lus10043234.g, Lus10043269.g, Lus10043270.g, Lus10043300.g, Lus10043319.g, Lus10043326.g, Lus10043329.g, Lus10043346.g, Lus10043359.g, Lus10043410.g,
Lus10043413.g, Lus10043427.g, Lus10043437.g, Lus10043449.g, Lus10043468.g, Lus10043472.g
